Degradation of flavonoids - Prevotella heparinolytica
KEGG pathway bhf00946
Organism: Prevotella heparinolytica (Prokaryotes > Bacteria > Bacteroidota > Bacteroides)
The steps and any description are KEGG's general ones. This genome's genes are matched to them by orthology.
Class: Metabolism > Biosynthesis of other secondary metabolites

Reactions
  Daidzin => Daidzein. Daidzin + H2O <=> Daidzein + beta-D-Glucose (R13051, EC 3.2.1.21). Catalysed by beta-glucosidase: C3V43_08985, C3V43_10240, C3V43_10245, C3V43_02360, C3V43_10840, C3V43_06900.
  Genistin => Genistein. Genistin + H2O <=> Genistein + beta-D-Glucose (R13052, EC 3.2.1.21). Catalysed by beta-glucosidase: C3V43_08985, C3V43_10240, C3V43_10245, C3V43_02360, C3V43_10840, C3V43_06900.
  Isoquercitrin => Quercetin. Isoquercitrin + H2O <=> Quercetin + beta-D-Glucose (R13065, EC 3.2.1.21). Catalysed by beta-glucosidase: C3V43_08985, C3V43_10240, C3V43_10245, C3V43_02360, C3V43_10840, C3V43_06900.
  Naringenin 7-O-beta-D-glucoside => Naringenin. Naringenin 7-O-beta-D-glucoside + H2O <=> Naringenin + beta-D-Glucose (R13081, EC 3.2.1.21). Catalysed by beta-glucosidase: C3V43_08985, C3V43_10240, C3V43_10245, C3V43_02360, C3V43_10840, C3V43_06900.
